A KEGG organism pathway
Organism: Pediococcus acidilactici (Prokaryotes > Bacteria > Bacilli > Pediococcus)
Projected from a reference pathway through KEGG orthologs, so not all of it need apply to this organism.

Genes
A4V11_05180: transcription-repair coupling factor [K03723; EC 5.6.2.4]
A4V11_01805: excinuclease ABC subunit A [K03701]
A4V11_09030: excinuclease ABC subunit A [K03701]
A4V11_09025: excinuclease ABC subunit B [K03702]
A4V11_02615: excinuclease ABC subunit C [K03703]
A4V11_04055: ATP-dependent DNA helicase PcrA [K03657; EC 5.6.2.4]
A4V11_08795: ATP-dependent DNA helicase [K03657; EC 5.6.2.4]
A4V11_07860: ATP-dependent DNA helicase [K03657; EC 5.6.2.4]
A4V11_00695: DNA polymerase I [K02335; EC 2.7.7.7]
ligA (A4V11_05470): DNA ligase (NAD(+)) LigA [K01972; EC 6.5.1.2]
A4V11_06100: ATP-dependent helicase [K10844; EC 5.6.2.3]

Name of this pathway: Nucleotide excision repair - Pediococcus acidilactici
KEGG pathway paci03420
Class: Genetic Information Processing > Replication and repair
